MapMan bin: Protein biosynthesis > translation elongation > eEF1 aminoacyl-tRNA binding factor activity > eEF1B eEF1A-GDP-recycling complex > component eEF1B-gamma
Species: Triticum dicoccoides
Database: MapMan bin assignment (PLAZA 5.0)
Identifier: 17.5.1.2.2
Parent bin: Protein biosynthesis > translation elongation > eEF1 aminoacyl-tRNA binding factor activity > eEF1B eEF1A-GDP-recycling complex

Genes assigned to this bin (4):
- LOC119328920 (elongation factor 1-gamma 2-like)
- LOC119336653 (elongation factor 1-gamma 2-like)
- TRIDC6AG027110
- TRIDC6BG033320
